One subsystem of EMBL GEMs Alishewanella agri BL06, a genome-scale metabolic model of Alishewanella agri BL06: 69 reactions and 57 genes.
The model file names no subsystems; reactions are grouped by the subsystem or pathway that their identifiers have in BiGG, VMH, KEGG or MetaCyc, so a group may be only a fragment of its pathway.

reaction | equation | compartment | EC | gene rule | PMID
Arabinose-5-phosphate isomerase | D-Ribulose 5-phosphate ⇌ D-Arabinose 5-phosphate | cytosol | 5.3.1.13 | WP_008984623.1 | -
N-acetylmuramate 6-phosphate hydrolase | N-acetylmuramate 6-phosphate + H2O → N-Acetyl-D-glucosamine 6-phosphate + D-Lactate | cytosol | 4.2.1.126 | WP_008985389.1 | -
N-acetylglucosamine-6-phosphate deacetylase | N-Acetyl-D-glucosamine 6-phosphate + H2O → Acetate + D-Glucosamine 6-phosphate | cytosol | 3.5.1.25 | WP_008983989.1 | -
Glucosamine-6-phosphate deaminase | D-Glucosamine 6-phosphate + H2O → D-Fructose 6-phosphate + Ammonium | cytosol | 3.5.99.6 | WP_008983987.1 | -
Alcohol dehydrogenase (methanol) | Methanol + NAD+ ⇌ Formaldehyde + H+ + NADH | cytosol | 1.1.1.244 | WP_040291959.1 | -
Alcohol dehydrogenase (glycerol) | D-Glyceraldehyde + H+ + NADH ⇌ Glycerol + NAD+ | cytosol | 1.1.1.72 | WP_008983376.1 or WP_040291959.1 | -
Alcohol dehydrogenase (butanol) | NAD+ + Butanol ⇌ Butanal + H+ + NADH | cytosol | 1.1.1, 1.1.1.- | WP_040291959.1 | -
Allantoate amidohydrolase | Allantoate + 2 H+ + 2 H2O → CO2 + 2 Ammonium + (-)-Ureidoglycolate | cytosol | 3.5.3.9 | - | -
Altronate hydrolase | D-Altronate → 2-Dehydro-3-deoxy-D-gluconate + H2O | cytosol | 4.2.1.7 | WP_008985744.1 | -
2-dehydro-3-deoxygluconokinase | 2-Dehydro-3-deoxy-D-gluconate + ATP → 2-Dehydro-3-deoxy-D-gluconate 6-phosphate + ADP + H+ | cytosol | 2.7.1.45 | WP_008985748.1 | -
L-fucose isomerase | D Arabinose ⇌ D-Ribulose | cytosol | 5.3.1.3 | WP_008984352.1 | -
3,5-cyclic-nucleotide phosphodiesterase | H2O + Cyclic diguanosine monophosphate → H+ + 5-Phosphoguanylyl(3->5)guanosine | cytosol | - | WP_008983158.1 or WP_008983194.1 or WP_008984316.1 or WP_008984773.1 or WP_008984922.1 or WP_008985345.1 or WP_008985490.1 or WP_008985901.1 or WP_008985915.1 | -
2,4-dihydroxyhept-2-ene-1,7-dioic acid aldolase | 2,4-Dihydroxyhept-2-enedioate → Pyruvate + Succinic semialdehyde | cytosol | 4.1.2.52 | - | -
Methylisocitrate lyase | Methylisocitrate ⇌ Pyruvate + Succinate | cytosol | 4.1.3.30 | WP_008983671.1 | -
Beta-fructofuranosidase | H2O + Sucrose 6-phosphate → D-Fructose + D-Glucose 6-phosphate | cytosol | 3.2.1.26 | - | -
Hexokinase (D-fructose:ATP) | ATP + D-Fructose → ADP + D-Fructose 6-phosphate + H+ | cytosol | 2.7.1.4 | WP_008983985.1 | -
Phosphoglucomutase | D-Glucose 1-phosphate ⇌ D-Glucose 6-phosphate | cytosol | 5.4.2.5 | WP_008983365.1 or WP_008984980.1 | -
Glycerol-3-phosphate dehydrogenase (NADP) | Glycerol 3-phosphate + NADP+ ⇌ Dihydroxyacetone phosphate + H+ + NADPH | cytosol | 1.1.1.94 | WP_008984539.1 | -
Alkaline phosphatase | Dihydroxyacetone phosphate + H2O → Dihydroxyacetone + Phosphate | cytosol | 3.1.3.2 | WP_008984101.1 | -
A-galactosidase (melibiose) | H2O + Melibiose → D-Galactose + D-Glucose | cytosol | 3.2.1.22 | WP_008984840.1 | -
Galactokinase | ATP + D-Galactose ⇌ ADP + Alpha-D-Galactose 1-phosphate + H+ | cytosol | 2.7.1.6 | - | -
UDPglucose--hexose-1-phosphate uridylyltransferase | Alpha-D-Galactose 1-phosphate + UDPglucose ⇌ D-Glucose 1-phosphate + UDPgalactose | cytosol | 2.7.7.12 | - | -
Maltodextrin phosphorylase (maltopentaose) | Maltopentaose + Phosphate ⇌ D-Glucose 1-phosphate + Maltotetraose | cytosol | 2.4.1.1 | WP_008983366.1 | -
Maltodextrin phosphorylase (maltohexaose) | Maltohexaose + Phosphate ⇌ D-Glucose 1-phosphate + Maltopentaose | cytosol | 2.4.1.1 | WP_008983366.1 | -
Maltodextrin phosphorylase (maltoheptaose) | Maltoheptaose + Phosphate ⇌ D-Glucose 1-phosphate + Maltohexaose | cytosol | 2.4.1.1 | WP_008983366.1 | -
Amylomaltase (maltohexaose) | Maltose + Maltohexaose → D-Glucose + Maltoheptaose | cytosol | 2.4.1.25 | WP_008983288.1 | -
Maltodextrin glucosidase (maltoheptaose) | H2O + Maltoheptaose → D-Glucose + Maltohexaose | cytosol | 3.2.1.20 | WP_008984838.1 or WP_008984840.1 or WP_008984856.1 | -
Maltodextrin glucosidase (maltohexaose) | H2O + Maltohexaose → D-Glucose + Maltopentaose | cytosol | 3.2.1.20 | WP_008984838.1 or WP_008984840.1 or WP_008984856.1 | -
Amylomaltase (maltopentaose) | Maltose + Maltopentaose → D-Glucose + Maltohexaose | cytosol | 2.4.1.25 | WP_008983288.1 | -
Maltodextrin glucosidase (maltopentaose) | H2O + Maltopentaose → D-Glucose + Maltotetraose | cytosol | 3.2.1.74 | WP_008984838.1 or WP_008984840.1 or WP_008984856.1 | -
Amylomaltase (maltotetraose) | Maltose + Maltotetraose → D-Glucose + Maltopentaose | cytosol | 2.4.1.25 | WP_008983288.1 | -
Maltodextrin glucosidase (maltotetraose) | H2O + Maltotetraose → D-Glucose + Maltotriose | cytosol | - | WP_008984838.1 or WP_008984840.1 or WP_008984856.1 | -
Amylomaltase (maltotriose) | Maltose + Maltotriose → D-Glucose + Maltotetraose | cytosol | 2.4.1.25 | WP_008983288.1 | -
Maltodextrin glucosidase (maltotriose) | H2O + Maltotriose → D-Glucose + Maltose | cytosol | 3.2.1.20 | WP_008984838.1 or WP_008984840.1 or WP_008984856.1 | -
Maltose trehalose isomerase | Trehalose ⇌ Maltose | cytosol | 5.4.99.16 | WP_008984835.1 or WP_040291491.1 | -
UDPglucose 4-epimerase | UDPglucose ⇌ UDPgalactose | cytosol | 5.1.3.2 | WP_008983055.1 or WP_008983851.1 or WP_008983892.1 | -
Glucuronate isomerase (D-glucuronate) | D-Glucuronate ⇌ D-Fructuronate | cytosol | 5.3.1.12 | WP_040292160.1 | -
Mannonate oxidoreductase | D-Mannonate + NAD+ ⇌ D-Fructuronate + H+ + NADH | cytosol | 1.1.1.57 | WP_008985746.1 | -
Glucuronate isomerase (D-galacturonate) | D-Galacturonate ⇌ D-Tagaturonate | cytosol | 5.3.1.12 | WP_040292160.1 | -
Tagaturonate reductase | D-Altronate + NAD+ ⇌ H+ + NADH + D-Tagaturonate | cytosol | 1.1.1.58 | - | -
Hydroxypyruvate reductase (NADH) | H+ + Hydroxypyruvate + NADH → (R)-Glycerate + NAD+ | cytosol | 1.1.1.81 | WP_008983799.1 or WP_008985455.1 or WP_008985690.1 | -
Hydroxypyruvate reductase (NADPH) | H+ + Hydroxypyruvate + NADPH → (R)-Glycerate + NADP+ | cytosol | 1.1.1.81 | WP_008985690.1 | -
B-galactosidase | H2O + Lactose → D-Galactose + D-Glucose | cytosol | 3.2.1.23 | WP_008984988.1 | -
B-galactosidase | H2O + Lactose → D-Galactose + D-Glucose | periplasm | 3.2.1.23 | WP_008984988.1 | -
Lacaldehyde reductase (S-propane-1,2-diol forming) | H+ + L-Lactaldehyde + NADH ⇌ (S)-Propane-1,2-diol + NAD+ | cytosol | 1.1.1.77 | WP_040291959.1 | -
Propanediol dehydratase | (S)-Propane-1,2-diol → H2O + Propanal | cytosol | 4.2.1.28 | - | -
Aldehyde dehydrogenase (propanal, NADP) | H2O + NADP+ + Propanal → 2 H+ + NADPH + Propionate (n-C3:0) | cytosol | - | WP_008609528.1 | -
Acetate-CoA ligase (ADP-forming) | ATP + CoA + Propionate (n-C3:0) → ADP + Phosphate + Propanoyl-CoA | cytosol | 6.2.1.13 | WP_008983690.1 | -
2-methylcitrate synthase | H2O + Oxaloacetate + Propanoyl-CoA → 2-Methylcitrate + CoA + H+ | cytosol | 2.3.3.5 | WP_008983670.1 | -
2-methylcitrate dehydratase | 2-Methylcitrate → Cis-2-Methylaconitate + H2O | cytosol | 4.2.1.79 | - | -
2-methylisocitrate dehydratase | Cis-2-Methylaconitate + H2O ⇌ Methylisocitrate | cytosol | 4.2.1.99 | WP_008951004.1 or WP_008983669.1 | -
D-mannonate hydrolyase | D-Mannonate → 2-Dehydro-3-deoxy-D-gluconate + H2O | cytosol | 4.2.1.8 | - | -
Ring 1,2-phenylacetyl-CoA epoxidase (NADPH) | H+ + NADPH + O2 + Phenylacetyl-CoA → H2O + NADP+ + Ring 1,2-epoxyphenylacetyl-CoA | cytosol | - | - | -
Ring 1,2-epoxyphenylacetyl-CoA isomerase (oxepin-CoA forming) | Ring 1,2-epoxyphenylacetyl-CoA ⇌ 2-oxepin-2(3H)-ylideneacetyl-CoA | cytosol | - | WP_008983769.1 | -
Oxepin-CoA hydrolase/ 3-oxo-5,6-dehydrosuberyl-CoA semialdehyde dehydrogenase (NADP+) | 2-oxepin-2(3H)-ylideneacetyl-CoA + 2 H2O + NADP+ → 3-oxo-5,6-dehydrosuberyl-CoA + 2 H+ + NADPH | cytosol | - | - | -
3-oxo-5,6-dehydrosuberyl-CoA thiolase | 3-oxo-5,6-dehydrosuberyl-CoA + CoA → 2,3-dehydroadipyl-CoA + Acetyl-CoA | cytosol | 2.3.1.223 | WP_008983206.1 and WP_008983769.1 | -
2,3-dehydroadipyl-CoA hydratase | 2,3-dehydroadipyl-CoA + H2O ⇌ (3S)-3-Hydroxyadipyl-CoA | cytosol | 4.2.1.17 | WP_008983167.1 or WP_008985048.1 | -
3-hydroxyadipyl-CoA dehydrogenase (NAD+) | (3S)-3-Hydroxyadipyl-CoA + NAD+ ⇌ H+ + NADH + 3-Oxoadipyl-CoA | cytosol | 1.1.1.35 | - | -
Acetyl-CoA:butyrate-CoA transferase | Acetyl-CoA + Butyrate (n-C4:0) → Acetate + Butanoyl-CoA | cytosol | 2.8.3.8 | WP_008983205.1 and WP_008983795.1 | -
Fatty acid oxidation (Butanoyl-CoA ) | Butanoyl-CoA + FAD + H2O + NAD+ → Acetoacetyl-CoA + FADH2 + H+ + NADH | cytosol | - | WP_008983943.1 and WP_008985048.1 | -
Acetyl-CoA:hexanoate-CoA transferase | Acetyl-CoA + Hexanoate (n-C6:0) → Acetate + Hexanoyl-CoA (n-C6:0CoA) | cytosol | 2.8.3.8 | WP_008983205.1 and WP_008983795.1 | -
Phosphoglycolate phosphatase | 2-Phosphoglycolate + H2O → Glycolate + Phosphate | cytosol | 3.1.3.18 | WP_008983686.1 | -
Phosphomannomutase | D-Mannose 1-phosphate ⇌ D-Mannose 6-phosphate | cytosol | 5.4.2.8 | WP_008983872.1 | -
Phosphopentomutase | Alpha-D-Ribose 1-phosphate ⇌ Alpha-D-Ribose 5-phosphate | cytosol | 5.4.2, 5.4.2.2, 5.4.2.7 | WP_008984311.1 | -
Phosphopentomutase 2 (deoxyribose) | 2-Deoxy-D-ribose 1-phosphate ⇌ 2-Deoxy-D-ribose 5-phosphate | cytosol | 5.4.2.7 | WP_008984311.1 | -
Deoxyribose-phosphate aldolase | 2-Deoxy-D-ribose 5-phosphate → Acetaldehyde + Glyceraldehyde 3-phosphate | cytosol | 4.1.2.4 | WP_008983458.1 | -
Aldehyde dehydrogenase (acetaldehyde, NAD) | Acetaldehyde + H2O + NAD+ → Acetate + 2 H+ + NADH | cytosol | 1.2.1.5 | WP_008609528.1 or WP_008985749.1 | -
Aldehyde dehydrogenase (acetaldehyde, NADP) | Acetaldehyde + H2O + NADP+ → Acetate + 2 H+ + NADPH | cytosol | 1.2.1.5 | WP_008609528.1 | -
Trehalose-6-phosphate hydrolase | H2O + Alpha,alpha'-Trehalose 6-phosphate → D-Glucose 6-phosphate + D-Glucose | cytosol | 3.2.1.93 | WP_008984835.1 | -

Subsystem: Alternate Carbon Metabolism